Chromatin organisation > organelle machinery > plastid nucleoid-associated activities > DNA-binding factor (PEND)
Glycine max, MapMan bin assignment (MapMan store resource 533)

Identifier: 12.7.2.1
Parent bin: Chromatin organisation > organelle machinery > plastid nucleoid-associated activities

Genes assigned to this bin (2):
- LOC100778620 (uncharacterized LOC100778620)
- LOC100791460 (uncharacterized LOC100791460)
